Organism: Arabidopsis thaliana
Source: PlantRegMap
Method: promoter scan with the factor's binding motif, no further support

Genes with the motif in their promoter (265):
ABCF1, ADF2, AGL34, AGL36, AGL41, AOC2, APC4, APC6, ARF15, ARI2, ASD1, AT1G06020, AT1G07990, AT1G09130, AT1G09500, AT1G12470, AT1G13480, AT1G13485, AT1G17147, AT1G19960, AT1G23690, AT1G27990, AT1G28640, AT1G28750, AT1G29640,
AT1G30830, AT1G31270, AT1G32630, AT1G32760, AT1G35614, AT1G45000, AT1G49920, AT1G49930, AT1G51915, AT1G52070, AT1G54670, AT1G54680, AT1G57775, AT1G59800, AT1G61970, AT1G62290, AT1G63610, AT1G69660, AT1G69860, AT1G70030, AT1G70220, AT1G73710, AT1G74370, AT1G78010, AT1G79060,
AT1G79130, AT1G79640, AT1G80630, AT1G80950, AT1G80960, AT2G04340, AT2G04900, AT2G04910, AT2G05330, AT2G07290, AT2G07692, AT2G09388, AT2G09838, AT2G15128, AT2G17033, AT2G21235, AT2G25780, AT2G29310, AT2G31271, AT2G32550, AT2G34186, AT2G34190, AT2G35680, AT2G36170, AT2G39410,
AT2G42955, AT2G43800, AT2G44380, AT3G08520, AT3G09020, AT3G09863, AT3G12950, AT3G13350, AT3G13700, AT3G16370, AT3G17400, AT3G17712, AT3G18282, AT3G18310, AT3G21390, AT3G21781, AT3G23255, AT3G24250, AT3G29720, AT3G29750, AT3G29765, AT3G48390, AT3G48640, AT3G50373, AT3G57210,
AT3G57220, AT3G58030, AT3G58390, AT3G60850, AT3G61389, AT3G61390, AT3G62000, AT3G62900, AT4G01000, AT4G01960, AT4G08790, AT4G08949, AT4G11990, AT4G12100, AT4G14020, AT4G14720, AT4G15545, AT4G21110, AT4G21192, AT4G21520, AT4G27130, AT4G36840, AT4G37190, AT4G37440, AT4G38980,
AT4G39600, AT4G39830, AT5G01542, AT5G04000, AT5G05965, AT5G06865, AT5G06890, AT5G07330, AT5G08670, AT5G11325, AT5G16650, AT5G16960, AT5G22050, AT5G22440, AT5G23130, AT5G25310, AT5G26800, AT5G35170, AT5G37840, AT5G38200, AT5G38940, AT5G41530, AT5G42010, AT5G44080, AT5G45660,
AT5G48760, AT5G49530, AT5G49600, AT5G52890, AT5G53320, AT5G53330, AT5G53905, AT5G56865, AT5G58090, AT5G58100, AT5G58720, AT5G59385, AT5G61540, AT5G62650, AT5G64460, AT5G65250, AT5G65370, AT5G65950, ATCTH, ATG2, ATG8E, ATL6, BAM1, CAT1, CBF4,
CINV2, CP29, CRK2, CYP702A8, CYP705A13, CYP83B1, DL1D, DOT3, DREB2A, ECIP1, ELP2, emb1417, EMB2024, ERD14, FLS5, FPA, FSD1, GATA1, GEX2, GLR2.4, GT-1, HSD1, HSFB4, HTA13, IQD3,
Iqd4, KELP, LCR35, LCR73, LpxC3, MED19A, MIR823, MPPBETA, MYB1, MYB65, NFS1, NIC2, NSH3, NUDT4, OXA1L, PAC1, PAM1, PCR1, PCR2, PDF2.5, PDK, PER4, PGIP2, PGL5, PI4K GAMMA 4,
PLC2, PLPB, PnsL1, PRA1.F4, psbA, RALFL24, REF4, RL2, RPS10B, RPS2, SAE1B, SCAR4, SCPL13, scpl47, SCRL10, SESA1, SKIP1, sks17, SPL13A, SPL13B, SR34a, SSP4b, SYP122, TBL12, TIM50,
TRO, TTL1, ULP1D, UMAMIT38, UPB1, UVR8, VDAC1, VFB3, WAV2, WOX11, WRKY75, XCP2, XEG113, XIH, XXT5

Regulon: AT1G74840 targets
Family: MYB_related
Product: Homeodomain-like superfamily protein
